# Tuberculosis - Leptonychotes weddellii (Weddell seal)
KEGG pathway lww05152
Organism: Leptonychotes weddellii (Weddell seal) (Eukaryotes > Animals > Mammals > Carnivora)
Derived from the reference map by orthology, which does not show that the pathway is active here.
Class: Human Diseases > Infectious disease: bacterial

Tuberculosis, or TB, is an infectious disease caused by Mycobacterium tuberculosis. One third of the world's population is thought to be infected with TB. About 90% of those infected result in latent infections, and about 10% of latent infections develop active diseases when their immune system is impaired due to the age, other diseases such as AIDS or exposure to immunosuppressive drugs. TB is transmitted through the air and primarily attacks the lungs, then it can spread by the circulatory system to other parts of body. Once TB bacilli have entered the host by the respiratory route and infected macrophages in the lungs, they interfere with phagosomal maturation, antigen presentation, apoptosis and host immune system to establish persistent or latent infection.

Interactions and regulation (reference wiring, genes placed by orthology):
* Key: -> activation, -| inhibition, => induced expression, =| repressed expression, --- binding, -+- dissociation, ..> indirect effect, -/- lost interaction, ... state change.
* TNF -> TNFRSF1A
* TNFRSF1A -> FADD
* the complex of TRADD + FADD -> CASP8
* CASP8 -> BID; CASP3
* BID -> BAX (indirect effect)
* BAX -> the complex of CYCS/102725978 [CYC]/102726669 [CYC] + APAF1 + CASP9 (indirect effect)
* the complex of CYCS/102725978 [CYC]/102726669 [CYC] + APAF1 + CASP9 -> CASP3
* IFNG -> IFNGR1
* IFNGR2 -> JAK1/JAK2
* JAK1/JAK2 -> STAT1 (phosphorylation)
* STAT1 => 102750916 [CIITA]
* 102750916 [CIITA] -> RFX5/RFXANK/RFXAP; NFYA/NFYB/NFYC; CREB1
* CREB1 => 102733188 [MHC2] group (102733188 [MHC2], 102748173 [MHC2], 102747192 [MHC2], 102734456 [MHC2], 102740784 [MHC2], 102741082 [MHC2], 102747485 [MHC2], 102748462 [MHC2], 102750166 [MHC2], 102750454 [MHC2]); CD74
* NFYA/NFYB/NFYC => 102733188 [MHC2] group; CD74
* RFX5/RFXANK/RFXAP => 102733188 [MHC2] group; CD74
* Calcium cation -> CASP9; CAMK2A group (CAMK2A, CAMK2G, CAMK2D, CAMK2B) (indirect effect)
* CAMK2A group -> STAT1 (phosphorylation)
* AKT2/AKT1/AKT3 -| BAD (phosphorylation)
* BAD -+- BCL2
* BCL2 -| the complex of CYCS/102725978 [CYC]/102726669 [CYC] + APAF1 + CASP9 (indirect effect)
* CYCS/102725978 [CYC]/102726669 [CYC] -> CASP3
* Mycobacterial trehalose dimycolate/Trehalose-6,6'-dibehenate -> CLEC4E
* IL10 -> the complex of IL10RA + IL10RB
* the complex of IL10RA + IL10RB -| CTSS
* CTSS -> RFX5/RFXANK/RFXAP; NFYA/NFYB/NFYC (indirect effect)
* CTSS -> CREB1
* the complex of CLEC4E + FCER1G -> SYK
* SYK -> CARD9
* the complex of CLEC7A + SRC -> SYK
* the complex of CARD9 + MALT1/102732837 [MALT1] + BCL10 -> NFKB1/RELA (indirect effect)
* NFKB1/RELA => CEBPB/CEBPG/102729240 [CEBPG]; TNF; IL6; IL12A/IL12B; IL18; IL23A; IL1A/IL1B
* CEBPB/CEBPG/102729240 [CEBPG] -| 102750916 [CIITA]
* Lipoarabinomannan -> the complex of TLR2 + TLR1/TLR6
* the complex of TLR2 + TLR1/TLR6 -> MYD88
* Triacylated phosphatidyl-myo-inositol dimannoside/Tetraacylated phosphatidyl-myo-inositol dimannoside/Triacylated phosphatidyl-myo-inositol hexamannoside -> the complex of TLR2 + TLR1/TLR6
* Lipomannan -> the complex of TLR2 + TLR1/TLR6
* CD14 -> TLR2
* the complex of MYD88 + TIRAP -> IRAK4; FADD
* the complex of MYD88 + TIRAP -> CYP27B1; VDR (indirect effect)
* IRAK4 -> IRAK2/102726302 [IRAK1]
* IRAK2/102726302 [IRAK1] -> TRAF6
* TRAF6 -> NFKB1/RELA; MAPK14 group (MAPK14, MAPK13, MAPK11, MAPK12); MAPK1/MAPK3; MAPK8/MAPK10 (indirect effect)
* MAPK14 group => TNF; IL6; IL12A/IL12B; IL18; IL23A; IL1A/IL1B (indirect effect)
* MAPK8/MAPK10 => TNF; IL6; IL12A/IL12B; IL18; IL23A; IL1A/IL1B (indirect effect)
* MAPK1/MAPK3 => TNF; IL6; IL12A/IL12B; IL18; IL23A; IL1A/IL1B (indirect effect)
* VDR -> CAMP (indirect effect)
* NOD2 -> RIPK2
* RIPK2 -> NFKB1/RELA; MAPK14 group; MAPK1/MAPK3; MAPK8/MAPK10 (indirect effect)
* HSPA9 -> the complex of TLR2 + TLR1/TLR6; TLR4
* TLR4 -> MYD88
* HSPD1 -> TLR4
* Lipopolysaccharide -> TLR4
* Mannose-capped lipoarabinomannan -| the complex of TLR2 + TLR1/TLR6
* CD14 -> TLR4
* 102739474 [RHOA]/102738654 [RHOA] -> RAF1 (phosphorylation)
* RAF1 -> NFKB1/RELA (phosphorylation)
* TWF2 -> MYD88
* MYD88 => 102748540 [IFNA] group (102748540 [IFNA], 102747471 [IFNA], 102747757 [IFNA], 102750324 [IFNA], 102727550 [IFNA], 102749740 [IFNA]); IFNB1 (indirect effect)
* Triacylated phosphatidyl-myo-inositol hexamannoside/Tetraacylated phosphatidyl-myo-inositol hexamannoside -> CD209
* CD209 --- the complex of ARHGEF12 + 102739474 [RHOA]/102738654 [RHOA]; the complex of LSP1 + KSR1 + PLK3
* CD209 -> IL10; TGFB1/TGFB2/TGFB3 (indirect effect)
* the complex of LSP1 + KSR1 + PLK3 --- RAF1
* Lipomannan -> CD209
* Mannose-capped lipoarabinomannan -> CD209
* Calcitriol -> VDR
* Triacylated phosphatidyl-myo-inositol dimannoside/Tetraacylated phosphatidyl-myo-inositol dimannoside/Triacylated phosphatidyl-myo-inositol hexamannoside -> the complex of ITGB2 + ITGAM
* C3 -> the complex of ITGAX + ITGB2; the complex of ITGB2 + ITGAM
* 1-Phosphatidyl-D-myo-inositol -> PIK3C3
* the complex of RAB5A/RAB5B/RAB5C + PIK3C3 -> 1-Phosphatidyl-1D-myo-inositol 3-phosphate
* 1-Phosphatidyl-1D-myo-inositol 3-phosphate -> EEA1 (indirect effect)
* the complex of EEA1 + RAB5A/RAB5B/RAB5C -> RAB7A (indirect effect)
* RAB7A -> CTSD; ATP6V0A1 group (ATP6V0A1, TCIRG1, ATP6V0A2, ATP6V0D1, ATP6V0D2, ATP6V1H, ATP6AP1, ATP6V0C, ATP6V0B, 102743194 [ATPeV0D]); LAMP2/LAMP1 (indirect effect)
* Triacylated phosphatidyl-myo-inositol pentamannoside/Tetraacylated phosphatidyl-myo-inositol pentamannoside/Triacylated phosphatidyl-myo-inositol hexamannoside -> PLA2R1/MRC2/MRC1
* PLA2R1/MRC2/MRC1 -> IL10; TGFB1/TGFB2/TGFB3 (indirect effect)
* Mannose-capped lipoarabinomannan -| SPHK1/SPHK2 (indirect effect)
* Mannose-capped lipoarabinomannan -> PLA2R1/MRC2/MRC1
* Mannose-capped lipoarabinomannan -| the complex of ITGB2 + ITGAM; the complex of ITGAX + ITGB2
* SPHK1/SPHK2 -> Sphingosine 1-phosphate
* Calcium cation -> CALML4 group (CALML4, CALM3, CALM2, CALML6, CALM1, CALML5, 102738071 [CALM], 102736921 [CALM], 102738351 [CALM], 102736922 [CALM], 102750042 [CALM], 102726108 [CALM])
* CALML4 group -> CAMK2A group; PPP3CC group (PPP3CC, PPP3CB, PPP3CA, PPP3R2, PPP3R1)
* CAMK2A group -> PIK3C3

Genes:
* TNF (102743506): tumor necrosis factor [K03156]
* TNFRSF1A (102739000): tumor necrosis factor receptor superfamily member 1A [K03158]
* TRADD (102750365): tumor necrosis factor receptor type 1-associated DEATH domain protein isoform X1 [K03171]
* FADD (102737084): FAS-associated death domain protein [K02373]
* CASP8 (102733039): caspase-8 [K04398; EC 3.4.22.61]
* CASP3 (102735000): caspase-3 isoform X1 [K02187; EC 3.4.22.56]
* BID (115943885): BH3 interacting domain death agonist [K04726]
* BAX (102729504): apoptosis regulator BAX-like isoform X1 [K02159]
* 102725978: cytochrome c [K08738]
* CYCS (102750923): cytochrome c [K08738]
* 102726669: cytochrome c [K08738]
* CASP9 (102725545): caspase-9-like [K04399; EC 3.4.22.62]
* APAF1 (102729908): apoptotic protease-activating factor 1 [K02084]
* AKT2 (102747309): RAC-beta serine/threonine-protein kinase isoform X1 [K04456; EC 2.7.11.1]
* AKT1 (102749871): RAC-alpha serine/threonine-protein kinase isoform X2 [K04456; EC 2.7.11.1]
* AKT3 (102734291): RAC-gamma serine/threonine-protein kinase isoform X1 [K04456; EC 2.7.11.1]
* BAD (102728568): bcl2-associated agonist of cell death [K02158]
* BCL2 (102744561): apoptosis regulator Bcl-2 [K02161]
* CAMK2A (102734245): calcium/calmodulin-dependent protein kinase type II subunit alpha isoform X1 [K04515; EC 2.7.11.17]
* CAMK2G (102726493): calcium/calmodulin-dependent protein kinase type II subunit gamma [K04515; EC 2.7.11.17]
* CAMK2D (102743812): calcium/calmodulin-dependent protein kinase type II subunit delta [K04515; EC 2.7.11.17]
* CAMK2B (102732377): calcium/calmodulin-dependent protein kinase type II subunit beta [K04515; EC 2.7.11.17]
* IFNG (102733689): interferon gamma [K04687]
* IFNGR1 (102725692): LOW QUALITY PROTEIN: interferon gamma receptor 1 [K05132]
* IFNGR2 (102748762): interferon gamma receptor 2 [K05133]
* JAK1 (102736730): tyrosine-protein kinase JAK1 [K11217; EC 2.7.10.2]
* JAK2 (102745262): tyrosine-protein kinase JAK2 isoform X1 [K04447; EC 2.7.10.2]
* STAT1 (102731818): signal transducer and activator of transcription 1-alpha/beta [K11220]
* 102750916: MHC class II transactivator isoform X1 [K08060; EC 2.7.11.1]
* RFX5 (102740439): DNA-binding protein RFX5 isoform X1 [K08061]
* RFXANK (102737617): DNA-binding protein RFXANK [K08062]
* RFXAP (102736882): regulatory factor X-associated protein [K08063]
* NFYA (102726986): nuclear transcription factor Y subunit alpha [K08064]
* NFYB (102749481): nuclear transcription factor Y subunit beta [K08065]
* NFYC (102750980): nuclear transcription factor Y subunit gamma isoform X1 [K08066]
* CREB1 (102748542): cyclic AMP-responsive element-binding protein 1 isoform X1 [K05870]
* 102733188: HLA class II histocompatibility antigen, DP alpha 1 chain-like isoform X1 [K06752]
* 102748173: H-2 class II histocompatibility antigen, E-S beta chain-like [K06752]
* 102747192: HLA class II histocompatibility antigen, DQ alpha 1 chain-like [K06752]
* 102734456: HLA class II histocompatibility antigen, DO alpha chain [K06752]
* 102740784: HLA class II histocompatibility antigen, DR alpha chain [K06752]
* 102741082: DLA class II histocompatibility antigen, DR-1 beta chain isoform X1 [K06752]
* 102747485: HLA class II histocompatibility antigen, DQ beta 2 chain isoform X1 [K06752]
* 102748462: HLA class II histocompatibility antigen, DO beta chain isoform X2 [K06752]
* 102750166: HLA class II histocompatibility antigen, DM beta chain [K06752]
* 102750454: HLA class II histocompatibility antigen, DM alpha chain [K06752]
* CD74 (102749776): HLA class II histocompatibility antigen gamma chain isoform X1 [K06505]
* CREBBP (102747427): CREB-binding protein [K04498; EC 2.3.1.48]
* EP300 (102749228): histone acetyltransferase p300 [K04498; EC 2.3.1.48]
* IL10 (102744308): interleukin-10 [K05443]
* IL10RA (102738815): interleukin-10 receptor subunit alpha isoform X1 [K05134]
* IL10RB (102734341): interleukin-10 receptor subunit beta [K05135]
* CTSS (102730297): cathepsin S isoform X1 [K01368; EC 3.4.22.27]
* CLEC4E (102746588): C-type lectin domain family 4 member E-like [K10059]
* FCER1G (102733507): high affinity immunoglobulin epsilon receptor subunit gamma [K07983]
* CLEC7A (102740666): C-type lectin domain family 7 member A isoform X1 [K10074]
* SRC (102734775): proto-oncogene tyrosine-protein kinase Src isoform X3 [K05704; EC 2.7.10.2]
* SYK (102734956): tyrosine-protein kinase SYK isoform X1 [K05855; EC 2.7.10.2]
* CARD9 (102745495): caspase recruitment domain-containing protein 9 isoform X3 [K12794]
* 102732837: mucosa-associated lymphoid tissue lymphoma translocation protein 1-like [K07369; EC 3.4.22.-]
* MALT1 (102747572): mucosa-associated lymphoid tissue lymphoma translocation protein 1 [K07369; EC 3.4.22.-]
* BCL10 (102738709): B-cell lymphoma/leukemia 10 isoform X1 [K07368]
* NOD2 (102747207): nucleotide-binding oligomerization domain-containing protein 2 [K10165]
* RIPK2 (102746338): receptor-interacting serine/threonine-protein kinase 2 [K08846; EC 2.7.11.1]
* HSPA9 (102736787): stress-70 protein, mitochondrial [K04043]
* HSPD1 (102731829): 60 kDa heat shock protein, mitochondrial [K04077; EC 5.6.1.7]
* LBP (102732693): lipopolysaccharide-binding protein [K05399]
* 102733295: lipopolysaccharide-binding protein-like [K05399]
* TLR2 (102737828): LOW QUALITY PROTEIN: toll-like receptor 2 [K10159]
* TLR1 (102738668): toll-like receptor 1 [K05398]
* TLR6 (102738975): toll-like receptor 6 [K10169]
* TLR4 (102749618): toll-like receptor 4 [K10160]
* CD14 (102741458): monocyte differentiation antigen CD14 [K04391]
* TIRAP (102732223): toll/interleukin-1 receptor domain-containing adapter protein isoform X3 [K05403]
* MYD88 (102737954): myeloid differentiation primary response protein MyD88 isoform X1 [K04729]
* IRAK4 (102741856): interleukin-1 receptor-associated kinase 4 isoform X1 [K04733; EC 2.7.11.1]
* 102726302: interleukin-1 receptor-associated kinase 1 [K04730; EC 2.7.11.1]
* IRAK2 (102739305): interleukin-1 receptor-associated kinase-like 2 [K04731; EC 2.7.11.1]
* TRAF6 (102728739): TNF receptor-associated factor 6 [K03175; EC 2.3.2.27]
* NFKB1 (102732435): nuclear factor NF-kappa-B p105 subunit-like [K02580]
* RELA (102739707): transcription factor p65 [K04735]
* MAPK14 (102746987): mitogen-activated protein kinase 14 isoform X1 [K04441; EC 2.7.11.24]
* MAPK13 (115942902): mitogen-activated protein kinase 13 [K04441; EC 2.7.11.24]
* MAPK11 (102738377): mitogen-activated protein kinase 11 [K04441; EC 2.7.11.24]
* MAPK12 (102725695): mitogen-activated protein kinase 12 [K04441; EC 2.7.11.24]
* MAPK1 (102727849): mitogen-activated protein kinase 1 [K04371; EC 2.7.11.24]
* MAPK3 (102730012): mitogen-activated protein kinase 3 [K04371; EC 2.7.11.24]
* MAPK8 (102739504): mitogen-activated protein kinase 8 isoform X1 [K04440; EC 2.7.11.24]
* MAPK10 (102733548): mitogen-activated protein kinase 10 isoform X1 [K04440; EC 2.7.11.24]
* IL6 (102745902): interleukin-6 isoform X1 [K05405]
* IL12A (102738603): interleukin-12 subunit alpha [K05406]
* IL12B (102740807): interleukin-12 subunit beta [K05425]
* IL18 (102742078): interleukin-18 isoform X1 [K05482]
* IL23A (102739313): interleukin-23 subunit alpha isoform X1 [K05426]
* IL1A (102740423): interleukin-1 alpha isoform X1 [K04383]
* IL1B (102739919): interleukin-1 beta [K04519]
* CEBPB (102749933): CCAAT/enhancer-binding protein beta [K10048]
* CEBPG (102749108): CCAAT/enhancer-binding protein gamma [K10049]
* 102729240: LOW QUALITY PROTEIN: CCAAT/enhancer-binding protein gamma-like [K10049]
* TWF2 (102743159): toll-like receptor 9 isoform X3 [K10161]
* 102748540: LOW QUALITY PROTEIN: interferon alpha-14 [K05414]
* 102747471: interferon alpha-1/2-like [K05414]
* 102747757: interferon alpha-1/2-like [K05414]
* 102750324: interferon alpha-2-like [K05414]
* 102727550: interferon alpha-1/2-like [K05414]
* 102749740: LOW QUALITY PROTEIN: interferon alpha-2-like [K05414]
* IFNB1 (102748842): interferon beta [K05415]
* CD209 (102743181): CD209 antigen-like protein E isoform X1 [K06563]
* ARHGEF12 (102744485): rho guanine nucleotide exchange factor 12 isoform X3 [K07532]
* 102739474: transforming protein RhoA-like [K04513]
* 102738654: LOW QUALITY PROTEIN: transforming protein RhoA-like [K04513]
* LSP1 (102747926): lymphocyte-specific protein 1 isoform X1 [K14957]
* PLK3 (102745305): serine/threonine-protein kinase PLK3 [K08862; EC 2.7.11.21]
* KSR1 (102725959): kinase suppressor of Ras 1-like [K14958]
* RAF1 (102726914): RAF proto-oncogene serine/threonine-protein kinase isoform X1 [K04366; EC 2.7.11.1]
* TGFB1 (102747528): transforming growth factor beta-1 proprotein [K13375]
* TGFB2 (102727105): transforming growth factor beta-2 proprotein isoform X1 [K13376]
* TGFB3 (102738835): transforming growth factor beta-3 proprotein isoform X1 [K13377]
* CYP27B1 (102746290): 25-hydroxyvitamin D-1 alpha hydroxylase, mitochondrial [K07438; EC 1.14.15.18]
* VDR (102739653): vitamin D3 receptor [K08539]
* CAMP (102742380): cathelicidin antimicrobial peptide [K13916]
* C3 (102735244): complement C3 [K03990]
* ITGAX (102740753): integrin alpha-X [K06462]
* ITGB2 (102725651): integrin beta-2 [K06464]
* ITGAM (102728891): integrin alpha-M isoform X1 [K06461]
* PLA2R1 (102728058): secretory phospholipase A2 receptor [K06560]
* MRC2 (102734757): C-type mannose receptor 2 [K06560]
* MRC1 (102727922): macrophage mannose receptor 1 [K06560]
* SPHK1 (102750390): sphingosine kinase 1 [K04718; EC 2.7.1.91]
* SPHK2 (102742615): sphingosine kinase 2 isoform X4 [K04718; EC 2.7.1.91]
* CALML4 (102730620): LOW QUALITY PROTEIN: calmodulin-like protein 4 [K02183]
* 102738071: calmodulin-like [K02183]
* 102736921: calmodulin-like [K02183]
* CALM3 (102731712): calmodulin-3 [K02183]
* 102738351: calmodulin-like [K02183]
* 102736922: calmodulin-like [K02183]
* CALM2 (102738889): calmodulin-2 [K02183]
* CALML6 (102732458): calmodulin-like protein 6 [K02183]
* CALM1 (102735924): calmodulin-1 [K02183]
* CALML5 (102726280): calmodulin-like protein 5 [K02183]
* 102750042: calmodulin-like protein 3 [K02183]
* 102726108: calmodulin-like [K02183]
* PIK3C3 (102740754): phosphatidylinositol 3-kinase catalytic subunit type 3 [K00914; EC 2.7.1.137]
* RAB5A (102744182): ras-related protein Rab-5A [K07887]
* RAB5B (102733719): ras-related protein Rab-5B [K07888]
* RAB5C (102749069): ras-related protein Rab-5C [K07889]
* EEA1 (102726284): early endosome antigen 1 [K12478]
* RAB7A (102739018): ras-related protein Rab-7a [K07897; EC 3.6.5.2]
* CTSD (102728100): cathepsin D [K01379; EC 3.4.23.5]
* ATP6V0A1 (102749956): V-type proton ATPase 116 kDa subunit a [K02154]
* TCIRG1 (102728770): V-type proton ATPase 116 kDa subunit a isoform X1 [K02154]
* ATP6V0A2 (102743875): V-type proton ATPase 116 kDa subunit a [K02154]
* ATP6V0D1 (102745898): V-type proton ATPase subunit d 1 [K02146]
* 102743194: V-type proton ATPase subunit d 2-like [K02146]
* ATP6V0D2 (102737727): V-type proton ATPase subunit d 2 [K02146]
* ATP6V1H (102749001): V-type proton ATPase subunit H [K02144]
* ATP6AP1 (102745472): V-type proton ATPase subunit S1 [K03662]
* ATP6V0C (102749071): V-type proton ATPase 16 kDa proteolipid subunit [K02155]
* ATP6V0B (102734147): V-type proton ATPase 21 kDa proteolipid subunit isoform X1 [K03661]
* LAMP2 (102740624): lysosome-associated membrane glycoprotein 2 [K06528]
* LAMP1 (102734931): lysosome-associated membrane glycoprotein 1 [K06528]
* PPP3CC (102739246): serine/threonine-protein phosphatase 2B catalytic subunit gamma isoform [K04348; EC 3.1.3.16]
* PPP3CB (102743467): serine/threonine-protein phosphatase 2B catalytic subunit beta isoform [K04348; EC 3.1.3.16]
* PPP3CA (102747867): serine/threonine-protein phosphatase 2B catalytic subunit alpha isoform isoform X1 [K04348; EC 3.1.3.16]
* PPP3R2 (102732630): calcineurin subunit B type 2 [K06268]
* PPP3R1 (102749914): calcineurin subunit B type 1 [K06268]
* CORO1A (102734567): coronin-1A [K13882]
* FCGR1A (102742870): high affinity immunoglobulin gamma Fc receptor I-like [K06498]
* FCGR2B (102736172): low affinity immunoglobulin gamma Fc region receptor II-b isoform X1 [K12560]
* 102735873: low affinity immunoglobulin gamma Fc region receptor III-like [K06463]

Compounds on the reference map, across all species:
Calcium cation; Lipopolysaccharide; 1-Phosphatidyl-D-myo-inositol; Calcidiol; Calcitriol; 1-Phosphatidyl-1D-myo-inositol 3-phosphate; Sphingosine 1-phosphate; Trehalose-6,6'-dibehenate; Mycobacterial trehalose dimycolate; Lipomannan; Triacylated phosphatidyl-myo-inositol pentamannoside; Triacylated phosphatidyl-myo-inositol hexamannoside; Triacylated phosphatidyl-myo-inositol dimannoside; Tetraacylated phosphatidyl-myo-inositol dimannoside; Tetraacylated phosphatidyl-myo-inositol hexamannoside; Tetraacylated phosphatidyl-myo-inositol pentamannoside; Lipoarabinomannan; Mannose-capped lipoarabinomannan

Related pathways:
* MAPK signaling pathway; Apoptosis; Antigen processing and presentation; Toll-like receptor signaling pathway; NOD-like receptor signaling pathway; JAK-STAT signaling pathway
